Foxc2
Organism: Rattus norvegicus (translated from human by orthology)
Evidence: text mining, prediction, high-throughput screens or automatic expansion of pathway diagrams; not curated as such by hand
Identifier: Q63246
Protein name: Forkhead box protein C2

Text-mined or predicted regulation:
1. A6HJF3 represses transcription of Foxc2 [GEREDB; PMID 19782461]
2. A6JER1 induces transcription of Foxc2 [GEREDB; PMID 17537911]
3. Transcription factors without a cited paper, each regulates transcription of Foxc2: A0A8I5ZMQ8 [ENCODE-proximal, PAZAR, DoRothEA confidence D]; Egr1 [PAZAR, DoRothEA confidence D]; Rad21, Suz12 [ENCODE-proximal]